Glyoxylate cycle in Mycobacterium shigaense

Class: Carbohydrate metabolism. Proteins placed by automatic annotation (unreviewed entries).

Sub-pathway: (S)-malate from isocitrate
Step 2 of 2: malate synthase (EC 2.3.3.9). Genes: glcB (MSG_02610, A0A1Z4EIF9)
  glyoxylate + acetyl-CoA + H2O = (S)-malate + CoA + H(+) [RHEA:18181]
